Peptidoglycan recycling in Gluconacetobacter liquefaciens

Class: Cell wall biogenesis. Proteins placed by automatic annotation (unreviewed entries).

Member: anhydro-N-acetylmuramic acid kinase (EC 2.7.1.170). Genes: anmK (C7453_10650, A0A370G098)
  1,6-anhydro-N-acetyl-beta-muramate + ATP + H2O = N-acetyl-D-muramate 6-phosphate + ADP + H(+) [RHEA:24952]
